Glutamine biosynthesis in Akkermansia muciniphila ATCC BAA-835

Genome GCF_000020225.1 (Verrucomicrobiota); 4 of 6 orthologous groups present.

- GdhA, Glutamate dehydrogenase (COG0334; EC 1.4.1.2;EC 1.4.1.4): AMUC_RS10950 (WP_012421075.1, 451 aa)
  L-glutamate + NAD(+) + H2O = 2-oxoglutarate + NH4(+) + NADH + H(+); L-glutamate + NADP(+) + H2O = 2-oxoglutarate + NH4(+) + NADPH + H(+)
- GltB1, Glutamate synthase domain 1 (COG0067; EC 1.4.1.13): AMUC_RS06715 (WP_012420293.1, 1479 aa)
  2 L-glutamate + NADP(+) = L-glutamine + 2-oxoglutarate + NADPH + H(+)
- GltB2, Glutamate synthase domain 2 (COG0069; EC 1.4.1.13): AMUC_RS06715 (WP_012420293.1, 1479 aa)
  2 L-glutamate + NADP(+) = L-glutamine + 2-oxoglutarate + NADPH + H(+)
- GltB3, Glutamate synthase domain 3 (COG0070; EC 1.4.1.13): AMUC_RS06715 (WP_012420293.1, 1479 aa)
  2 L-glutamate + NADP(+) = L-glutamine + 2-oxoglutarate + NADPH + H(+)
Not found in this genome: GlnA (COG0174), GltD (COG0493)
